Sulfur metabolism - Sutterella wadsworthensis
KEGG pathway sws00920
Organism: Sutterella wadsworthensis (Prokaryotes > Bacteria > Betaproteobacteria > Sutterella)
Derived from the reference map by orthology, which does not show that the pathway is active here.
Class: Metabolism > Energy metabolism

## Cysteine biosynthesis, serine => cysteine (module M00021, complete in this genome)
1. L-Serine => O-Acetyl-L-serine. L-Serine + Acetyl-CoA <=> O-Acetyl-L-serine + CoA (R00586, EC 2.3.1.30). Catalysed by serine O-acetyltransferase: cysE (I6J16_02110).
2. O-Acetyl-L-serine + Hydrogen sulfide => L-Cysteine. O-Acetyl-L-serine + Hydrogen sulfide <=> L-Cysteine + Acetate (R00897, EC 2.5.1.47). Catalysed by cysteine synthase: cysK (I6J16_10830).

## Further reactions
Thiosulfate => Sulfite. Thiosulfate + Cyanide ion <=> Sulfite + Thiocyanate (R01931, EC 2.8.1.1). Catalysed by thiosulfate/3-mercaptopyruvate sulfurtransferase: I6J16_01145.
Thiosulfate <=> Hydrogen sulfide + Sulfite. Thiosulfate + Menaquinol <=> Sulfite + Hydrogen sulfide + Menaquinone (R10149, EC 1.8.5.5). Catalysed by thiosulfate reductase / polysulfide reductase chain A: I6J16_05350.
L-Homoserine => O-Succinyl-L-homoserine. Succinyl-CoA + L-Homoserine <=> CoA + O-Succinyl-L-homoserine (R01777, EC 2.3.1.46). Catalysed by homoserine O-succinyltransferase/O-acetyltransferase: metA (I6J16_03575).

## Other genes on the map
cysP (I6J16_05305): thiosulfate ABC transporter substrate-binding protein CysP [K02048]
cysT (I6J16_05300): sulfate/thiosulfate ABC transporter permease CysT [K02046]
cysW (I6J16_05295): sulfate ABC transporter permease subunit CysW [K02047]
cysA (I6J16_05290): sulfate ABC transporter ATP-binding protein [K02045; EC 7.3.2.3]
I6J16_01080: NrtA/SsuA/CpmA family ABC transporter substrate-binding protein [K15553]
I6J16_01160: ABC transporter permease [K15554]
I6J16_01165: ABC transporter ATP-binding protein [K15555; EC 7.6.2.14]

## Modules complete in this genome
Cysteine biosynthesis, serine => cysteine (M00021)
